# Cell wall organisation > hemicellulose > xyloglucan > modification and degradation > xyloglucan endotransglucosylase/hydrolase

Organism: Sequoiadendron giganteum
Source: MapMan bin assignment (PLAZA 5.0)

Genes assigned to this bin (1):
- SEGI_39044

Identifier: 21.2.1.2.6
Parent bin: Cell wall organisation > hemicellulose > xyloglucan > modification and degradation
